A KEGG organism pathway
Organism: Microbacterium oxydans (Prokaryotes > Bacteria > Actinomycetota > Microbacterium)
Genes are placed on KEGG's reference pathway by orthology. The organism may not use every step.

Reactions
* N-Monomethyl-2-aminoethylphosphonate => Phosphonoacetaldehyde. N-Monomethyl-2-aminoethylphosphonate + Oxygen + H2O <=> Phosphonoacetaldehyde + Methylamine + Hydrogen peroxide (R13384, EC 1.5.3.27). Catalysed by 2-(methylaminoethyl)phosphonate oxidase: dadA (CVS54_03121).
* 2-Aminoethylphosphonate => Phosphonoacetaldehyde. 2-Aminoethylphosphonate + Oxygen + H2O <=> Phosphonoacetaldehyde + Ammonia + Hydrogen peroxide (R13389, EC 1.5.3.27). Catalysed by 2-(methylaminoethyl)phosphonate oxidase: dadA.

Name of this pathway: Phosphonate and phosphinate metabolism - Microbacterium oxydans
KEGG pathway moy00440
Class: Metabolism > Metabolism of other amino acids
